A KEGG organism pathway
Organism: Neisseria zalophi (Prokaryotes > Bacteria > Betaproteobacteria > Neisseria)
Projected from a reference pathway through KEGG orthologs, so not all of it need apply to this organism.
Only part of this genome's gene assignments is listed here.

Reactions
  Cyclohexane-1-carboxylate => trans-4-Hydroxycyclohexanecarboxylate. Cyclohexane-1-carboxylate + 2 Reduced ferredoxin + Oxygen + 2 H+ <=> trans-4-Hydroxycyclohexanecarboxylate + 2 Oxidized ferredoxin + H2O (R13327, EC 1.14.15.40). Catalysed by ferredoxin, 2Fe-2S: fdx (D0T92_10050).
  Acetoacetyl-CoA => Acetyl-CoA. 2 Acetyl-CoA <=> CoA + Acetoacetyl-CoA (R00238, EC 2.3.1.9). Catalysed by acetyl-CoA C-acetyltransferase: D0T92_08735.
  2,6-Dihydroxybenzoate => Resorcinol. 2,6-Dihydroxybenzoate <=> Resorcinol + CO2 (R11353, EC 4.1.1.103). Catalysed by gamma-resorcylate decarboxylase: D0T92_00825.

This pathway is Benzoate degradation - Neisseria zalophi.
KEGG pathway nzl00362
Class: Metabolism > Xenobiotics biodegradation and metabolism
